# Thiazole Biosynthesis I (SMP0468929)

Organism: Escherichia coli (strain SMS-3-5 / SECEC)
Category: Metabolite Pathway / Metabolic
Propagated by homology from SMP0002055

## Description
This pathway demonstrate the biosynthesis of thiazole moiety in E.coli K-12 strain and Salmonella enterica serovar Typhimurium. L-Tyrosine is generated from tyrosine biosynthesis. With S-Adenosylmethionine and NADPH, L-Tyrosine can be catalyzed into four different small molecules: 4-methylcatechol, dehydroglycine, 5'-deoxyadenosine and L-methionine as well as NADP by dehydroglycine synthase (encoded by thiH gene). Meanwhile, 1-deoxyxylulose-5-phosphate synthase (encoded by dxs gene) catalyzes pyruvic acid and D-Glyceraldehyde 3-phosphate into 1-Deoxy-D-xylulose 5-phosphate. The final reaction of the pathway is facilitated by thiazole synthase (encoded by thiG and thiH), which require a thiocarboxy-[ThiS-Protein], 1-deoxy-D-xylulose 5-phosphate and 2-iminoacetate to form 2-((2R,5Z)-2-Carboxy-4-methylthiazol-5(2H)-ylidene)ethyl phosphate for Thiamin Diphosphate Biosynthesis, as well as a ThiS sulfur-carrier protein and water.

## Reactions among these elements
1. 1-Deoxy-D-xylulose 5-phosphate + Dehydroglycine + a thiocarboxy-[ThiS-Protein] => 2-((2R,5Z)-2-Carboxy-4-methylthiazol-5(2H)-ylidene)ethyl phosphate + a ThiS sulfur-carrier protein + 2 Water; catalysed by thiazole synthase

## Proteins
GTP 3',8-cyclase; Transketolase; Thiazole synthase

## Genes in the diagram
moaA, tktA

## Compounds and other labels in the diagram
1-Deoxy-D-xylulose 5-phosphate; 2-((2R,5Z)-2-Carboxy-4-methylthiazol-5(2H)-ylidene)ethyl phosphate; 4-Methylcatechol; 5'-Deoxyadenosine; a thiocarboxy-[ThiS-Protein]; a ThiS sulfur-carrier protein; Carbon dioxide; D-Glyceraldehyde 3-phosphate; Dehydroglycine; Hydrogen Ion; L-Methionine; L-Tyrosine; NADP; NADPH; Pyruvic acid; S-Adenosylmethionine; Thiamine pyrophosphate; Water